Phospholipid metabolism in Vulgatibacter incomptus

Class: Lipid metabolism. Proteins placed by automatic annotation (unreviewed entries).

Member: phosphate acyltransferase (EC 2.3.1.274). Genes: plsX (AKJ08_0498, A0A0K1P9K3), plsX (AKJ08_1633, A0A0K1PCX1)
  a fatty acyl-[ACP] + phosphate = an acyl phosphate + holo-[ACP] [RHEA:42292]
